Organism: Mycolicibacterium brumae. Proteins placed by automatic annotation (unreviewed entries).

Sub-pathway: glycine from L-serine
Step 1 of 1: glycine hydroxymethyltransferase (EC 2.1.2.1). Genes: glyA (CQY22_003840, A0A2G5PFA2)
  (6R)-5,10-methylene-5,6,7,8-tetrahydrofolate + glycine + H2O = (6S)-5,6,7,8-tetrahydrofolate + L-serine [RHEA:15481]

Pathway: glycine biosynthesis (amino-acid biosynthesis) in Mycolicibacterium brumae.
